L-tryptophan biosynthesis in Clostridium uliginosum

Class: Amino-acid biosynthesis. Proteins placed by automatic annotation (unreviewed entries).

Sub-pathway: L-tryptophan from chorismate
Step 1 of 5: anthranilate synthase (EC 4.1.3.27). Genes: trpE (SAMN05421842_101183, A0A1I1H686)
  chorismate + L-glutamine = anthranilate + pyruvate + L-glutamate + H(+) [RHEA:21732]
Step 2 of 5: anthranilate phosphoribosyltransferase (EC 2.4.2.18). Genes: trpD (SAMN05421842_101181, A0A1I1H5M4)
  N-(5-phospho-beta-D-ribosyl)anthranilate + diphosphate = 5-phospho-alpha-D-ribose 1-diphosphate + anthranilate [RHEA:11768]
Step 3 of 5: phosphoribosylanthranilate isomerase (EC 5.3.1.24). Genes: trpF (SAMN05421842_101179, A0A1I1H561), trpF (SAMN05421842_13240, A0A1I1RE48)
  N-(5-phospho-beta-D-ribosyl)anthranilate = 1-(2-carboxyphenylamino)-1-deoxy-D-ribulose 5-phosphate [RHEA:21540]
Step 4 of 5: indole-3-glycerol-phosphate synthase (EC 4.1.1.48). Genes: trpC (SAMN05421842_101180, A0A1I1H5Y0)
  1-(2-carboxyphenylamino)-1-deoxy-D-ribulose 5-phosphate + H(+) = (1S,2R)-1-C-(indol-3-yl)glycerol 3-phosphate + CO2 + H2O [RHEA:23476]
Step 5 of 5: tryptophan synthase (EC 4.2.1.20). Genes: trpA (SAMN05421842_101177, A0A1I1H4K3), trpB (SAMN05421842_101178, A0A1I1H5S6), trpB (SAMN05421842_10418, A0A1I1JGV5)
  (1S,2R)-1-C-(indol-3-yl)glycerol 3-phosphate + L-serine = D-glyceraldehyde 3-phosphate + L-tryptophan + H2O [RHEA:10532]
